A KEGG organism pathway
Organism: Crenobacter cavernae (Prokaryotes > Bacteria > Betaproteobacteria > Crenobacter)
Projected from a reference pathway through KEGG orthologs, so not all of it need apply to this organism.

Reactions
2,5-Dichloro-carboxymethylenebut-2-en-4-olide => 2,5-Dichloro-4-oxohex-2-enedioate. 2,5-Dichloro-carboxymethylenebut-2-en-4-olide + H2O <=> 2,5-Dichloro-4-oxohex-2-enedioate (R06835, EC 3.1.1.45). Catalysed by carboxymethylenebutenolidase: DWG20_12155.
cis-2-Chloro-4-carboxymethylenebut-2-en-1,4-olide => 2-Chloromaleylacetate. cis-2-Chloro-4-carboxymethylenebut-2-en-1,4-olide + H2O <=> 2-Chloromaleylacetate (R05511, EC 3.1.1.45). Catalysed by carboxymethylenebutenolidase: DWG20_12155.
trans-4-Carboxymethylenebut-2-en-4-olide => 2-Maleylacetate. trans-4-Carboxymethylenebut-2-en-4-olide + H2O <=> 2-Maleylacetate (R06838, EC 3.1.1.45). Catalysed by carboxymethylenebutenolidase: DWG20_12155.
4-Chlorocatechol => 3-Chloro-cis,cis-muconate. 4-Chlorocatechol + Oxygen <=> 3-Chloro-cis,cis-muconate (R04258, EC 1.13.11.1). Catalysed by catechol 1,2-dioxygenase: DWG20_05665.
cis-4-Carboxymethylenebut-2-en-4-olide => 2-Maleylacetate. cis-4-Carboxymethylenebut-2-en-4-olide + H2O <=> 2-Maleylacetate (R03893, EC 3.1.1.45). Catalysed by carboxymethylenebutenolidase: DWG20_12155.
Protoanemonin => cis-Acetylacrylate. Protoanemonin + H2O <=> cis-Acetylacrylate (R05510, EC 3.1.1.45). Catalysed by carboxymethylenebutenolidase: DWG20_12155.
Tetrachlorocatechol => Tetrachloro-cis,cis-muconate. Tetrachlorocatechol + Oxygen <=> Tetrachloro-cis,cis-muconate (R09134, EC 1.13.11.1). Catalysed by catechol 1,2-dioxygenase: DWG20_05665.
2,3,5-Trichlorodienelactone => 2,3,5-Trichloromaleylacetate. 2,3,5-Trichlorodienelactone + H2O <=> 2,3,5-Trichloromaleylacetate (R09136, EC 3.1.1.45). Catalysed by carboxymethylenebutenolidase: DWG20_12155.

This pathway is Chlorocyclohexane and chlorobenzene degradation - Crenobacter cavernae.
KEGG pathway ccah00361
Class: Metabolism > Xenobiotics biodegradation and metabolism
